MapMan bin: DNA damage response > nucleotide excision repair (NER) > multi-functional TFIIh complex > CAK kinase module > cyclin subunit
Species: Aegilops tauschii
Database: MapMan bin assignment (PLAZA 5.0)
Identifier: 14.6.3.1.2
Parent bin: DNA damage response > nucleotide excision repair (NER) > multi-functional TFIIh complex > CAK kinase module

Genes assigned to this bin (1):
- AET4Gv20139500
